L-lysine degradation via saccharopine pathway in Chryseobacterium angstadtii

Class: Amino-acid degradation. Proteins placed by automatic annotation (unreviewed entries).

Sub-pathway: glutaryl-CoA from L-lysine
Step 6 of 6: dihydrolipoyllysine-residue succinyltransferase (EC 2.3.1.61). Genes: ACM46_12140 (A0A0J7IER5)
  N(6)-[(R)-dihydrolipoyl]-L-lysyl-[protein] + succinyl-CoA = N(6)-[(R)-S(8)-succinyldihydrolipoyl]-L-lysyl-[protein] + CoA [RHEA:15213]
